Fatty Acid Metabolism in Thiothrix nivea DSM 5205
Subsystem of EMBL GEMs Thiothrix nivea DSM 5205, a genome-scale metabolic model of Thiothrix nivea DSM 5205. It holds 3 reactions.
The model file names no subsystems; reactions are grouped by the subsystem or pathway that their identifiers have in BiGG, VMH, KEGG or MetaCyc, so a group may be only a fragment of its pathway.

1. PLCD
   H2O + Phosphatidyl 1D myo inositol -> 1,2-Diacyl-sn-glycerol (dihexadecanoyl, n-C16:0) + H+ + 1D-myo-Inositol 1-phosphate  (cytosol)

2. PLIPA1E160, EC 3.1.1.32
   H2O + Phosphatidylethanolamine (dihexadecanoyl, n-C16:0) -> 2-Acyl-sn-glycero-3-phosphoethanolamine (n-C16:0) + H+ + Hexadecanoate (n-C16:0)  (cytosol)

3. PLIPA1E180, EC 3.1.1.32
   H2O + Phosphatidylethanolamine (dioctadecanoyl, n-C18:0) -> 2-Acyl-sn-glycero-3-phosphoethanolamine (n-C18:0) + H+ + Octadecanoate (n-C18:0)  (cytosol)